Pathway: Melanogenesis - Chlamydotis macqueenii (Macqueen's bustard)
KEGG pathway cmac04916
Organism: Chlamydotis macqueenii (Macqueen's bustard) (Eukaryotes > Animals > Birds > other Neoaves)
Projected from a reference pathway through KEGG orthologs, so not all of it need apply to this organism.
Class: Organismal Systems > Endocrine system

Cutaneous melanin pigment plays a critical role in camouflage, mimicry, social communication, and protection against harmful effects of solar radiation. Melanogenesis is under complex regulatory control by multiple agents. The most important positive regulator of melanogenesis is the MC1 receptor with its ligands melanocortic peptides. MC1R activates the cyclic AMP (cAMP) response-element binding protein (CREB). Increased expression of MITF and its activation by phosphorylation (P) stimulate the transcription of tyrosinase (TYR), tyrosinase-related protein 1 (TYRP1), and dopachrome tautomerase (DCT), which produce melanin. Melanin synthesis takes place within specialized intracellular organelles named melanosomes. Melanin-containing melanosomes then move from the perinuclear region to the dendrite tips and are transferred to keratinocytes by a still not well-characterized mechanism.

Interactions and regulation (reference wiring, genes placed by orthology)
- GNAS activates ADCY5/ADCY7/ADCY9.
- WNT2 group (WNT2, WNT3A, WNT3, WNT4, WNT5B, WNT5A, WNT6, WNT7A, WNT7B, WNT8B, WNT8A, WNT9A, WNT9B, WNT10A, WNT11, WNT16, WNT1, 104487031 [WNT11]) activates FZD2 group (FZD2, FZD3, FZD4, FZD6, FZD7, FZD10) by phosphorylation.
- FZD2 group activates GNAQ by phosphorylation.
- GNAQ activates DVL3/DVL1 by phosphorylation.
- PRKACB activates the complex of CREBBP/EP300 + CREB1 group (CREB1, CREB3L2, CREB3, CREB3L1) by phosphorylation.
- The complex of CREBBP/EP300 + CREB1 group induces expression of MITF.
- CTNNB1 activates TCF7L2/LEF1.
- TCF7L2/LEF1 induces expression of MITF.
- KITLG activates KIT.
- KIT activates HRAS/KRAS/NRAS.
- HRAS/KRAS/NRAS activates RAF1.
- RAF1 activates MAP2K1/MAP2K2 by phosphorylation.
- MAP2K1/MAP2K2 activates MAPK1 by phosphorylation.
- MAPK1 activates MITF by phosphorylation.
- MITF induces expression of TYR, TYRP1 and DCT.
- EDN1 activates EDNRB/104481220 [EDNRB].
- EDNRB/104481220 [EDNRB] activates GNAI3/GNAI2/104474654 [GNAI].
- GNAI3/GNAI2/104474654 [GNAI] activates PLCB4/PLCB2/PLCB1.
- PLCB4/PLCB2/PLCB1 is linked to CALM1 group (CALM1, CALML4, CALM2, 104477738 [CALM]) via Calcium cation.
- PLCB4/PLCB2/PLCB1 is linked to PRKCA via Diacylglycerol.
- CALM1 group activates CAMK2A/CAMK2D/CAMK2G.
- PRKCA acts indirectly on PRKACB.

Genes
- ASIP (104485958): agouti-signaling protein [K08725]
- GNAS (104482285): guanine nucleotide-binding protein G(olf) subunit alpha [K04632]
- ADCY5 (104476957): adenylate cyclase type 5 [K08045; EC 4.6.1.1]
- ADCY7 (104479655): adenylate cyclase type 7 [K08047; EC 4.6.1.1]
- ADCY9 (104477171): adenylate cyclase type 9 [K08049; EC 4.6.1.1]
- PRKACB (104474549): cAMP-dependent protein kinase catalytic subunit beta [K04345; EC 2.7.11.11]
- CREB1 (104477468): cyclic AMP-responsive element-binding protein 1 isoform X1 [K05870]
- CREB3L2 (104478674): cyclic AMP-responsive element-binding protein 3-like protein 2 [K09048]
- CREB3 (104474445): cyclic AMP-responsive element-binding protein 3-like [K09048]
- CREB3L1 (104474497): cyclic AMP-responsive element-binding protein 3-like protein 1 [K09048]
- CREBBP (104473367): CREB-binding protein [K04498; EC 2.3.1.48]
- EP300 (104477231): histone acetyltransferase p300 [K04498; EC 2.3.1.48]
- MITF (104477204): microphthalmia-associated transcription factor isoform X1 [K09455]
- WNT1 (104486825): LOW QUALITY PROTEIN: proto-oncogene Wnt-1 [K03209]
- WNT2 (104485974): protein Wnt-2 [K00182]
- WNT3A (104483796): protein Wnt-3a [K00312]
- WNT3 (104484692): protein Wnt-3b [K00312]
- WNT4 (104476900): protein Wnt-4 [K00408]
- WNT5B (104483792): protein Wnt-5b [K00444]
- WNT5A (104481427): protein Wnt-5a [K00444]
- WNT6 (104485222): protein Wnt-6 [K00445]
- WNT7A (104478426): protein Wnt-7a [K00572]
- WNT7B (104474808): protein Wnt-7b [K00572]
- WNT8B (104478782): protein Wnt-8b [K00714]
- WNT8A (104482435): protein Wnt-8c [K00714]
- WNT9A (104483421): protein Wnt-9a [K01064]
- WNT9B (104480199): LOW QUALITY PROTEIN: protein Wnt-9b-like [K01064]
- WNT10A (104485310): LOW QUALITY PROTEIN: protein Wnt-10a-like [K01357]
- WNT11 (104485151): protein Wnt-11 [K01384]
- 104487031: LOW QUALITY PROTEIN: protein Wnt-11b-like [K01384]
- WNT16 (104486891): protein Wnt-16 [K01558]
- FZD7 (104477357): frizzled-7 [K02432]
- FZD2 (104483884): frizzled-2 [K02235]
- FZD3 (104479633): frizzled-3 [K02329]
- FZD4 (104486463): frizzled-4 [K02354]
- FZD6 (104475907): frizzled-6 [K02376]
- FZD10 (104480580): frizzled-10 [K02842]
- GNAQ (104486506): guanine nucleotide-binding protein G(q) subunit alpha [K04634]
- DVL3 (104483154): segment polarity protein dishevelled homolog DVL-3 [K02353]
- DVL1 (104475911): segment polarity protein dishevelled homolog DVL-1 [K02353]
- CTNNB1 (104477631): catenin beta-1 [K02105]
- TCF7L2 (104478637): transcription factor 7-like 2 [K04491]
- LEF1 (104483274): transcription factor 7 [K04492]
- KITLG (104479113): kit ligand [K05461]
- KIT (104480516): mast/stem cell growth factor receptor Kit [K05091; EC 2.7.10.1]
- HRAS (104487373): GTPase HRas [K02833]
- KRAS (104475393): GTPase KRas isoform X1 [K07827]
- NRAS (104480086): GTPase NRas [K07828]
- RAF1 (104477214): RAF proto-oncogene serine/threonine-protein kinase isoform X1 [K04366; EC 2.7.11.1]
- MAP2K1 (104484433): dual specificity mitogen-activated protein kinase kinase 1 [K04368; EC 2.7.12.2]
- MAP2K2 (104480033): dual specificity mitogen-activated protein kinase kinase 2 [K04369; EC 2.7.12.2]
- MAPK1 (104486553): mitogen-activated protein kinase 1 [K04371; EC 2.7.11.24]
- TYR (104473847): tyrosinase [K00505; EC 1.14.18.1]
- TYRP1 (104474838): 5,6-dihydroxyindole-2-carboxylic acid oxidase [K00506; EC 1.14.18.-]
- DCT (104474914): L-dopachrome tautomerase [K01827; EC 5.3.3.12]
- EDN1 (104473495): endothelin-1 [K16366]
- 104481220: endothelin B receptor-like [K04198]
- EDNRB (104486779): endothelin B receptor [K04198]
- 104474654: guanine nucleotide-binding protein G(i) subunit alpha-1 [K04630]
- GNAI3 (104476443): guanine nucleotide-binding protein G(k) subunit alpha [K04630]
- GNAI2 (104482275): guanine nucleotide-binding protein G(i) subunit alpha-2 [K04630]
- PLCB4 (104480585): 1-phosphatidylinositol 4,5-bisphosphate phosphodiesterase beta-4 [K05858; EC 3.1.4.11]
- PLCB2 (104485760): 1-phosphatidylinositol 4,5-bisphosphate phosphodiesterase beta-2 [K05858; EC 3.1.4.11]
- PLCB1 (104485890): 1-phosphatidylinositol 4,5-bisphosphate phosphodiesterase beta-1 [K05858; EC 3.1.4.11]
- CALM1 (104483888): LOW QUALITY PROTEIN: calmodulin-A-like [K02183]
- CALML4 (104480571): calmodulin-like protein 4 [K02183]
- CALM2 (104485976): calmodulin [K02183]
- 104477738: calmodulin, striated muscle [K02183]
- CAMK2A (104479816): serine/threonine-protein kinase 33 [K04515; EC 2.7.11.17]
- CAMK2D (104486388): calcium/calmodulin-dependent protein kinase type II subunit delta [K04515; EC 2.7.11.17]
- CAMK2G (104482483): calcium/calmodulin-dependent protein kinase type II subunit gamma-like [K04515; EC 2.7.11.17]
- PRKCA (104477497): protein kinase C alpha type [K02677; EC 2.7.11.13]
